GMP biosynthesis in Cryptosporidium parvum

Class: Purine metabolism. Proteins placed by automatic annotation (unreviewed entries).

Other members. Genes: GMPS (CPATCC_000445, Q6S4V3)
